One subsystem of 419474.10 (emmamglass/ProbioticsAndWomensHealth), a genome-scale metabolic model of Brucella haematophila: 4 reactions and 5 genes.
The model file names no subsystems; reactions are grouped by the subsystem or pathway that their identifiers have in BiGG, VMH, KEGG or MetaCyc, so a group may be only a fragment of its pathway.
Gene identifiers with a prefix, such as noa:BKM31_32915, appear to be sequence matches in KEGG and can belong to other species.

- H2O + (R)-Prunasin ⇌ Mandelonitrile + ALPHA-D-GLUCOSE in the cytosol. (R)-Prunasin beta-D-glucohydrolase (EC 3.2.1.118), encoded by noa:BKM31_32915 or lxy:O159_27230 or now:GBF35_11770 or bcn:Bcen_5207.
- (R)-Prunasin + ALPHA-D-GLUCOSE ⇌ (R)-Amygdalin + H2O in the cytosol. amygdalin beta-glucosidase (EC 3.2.1.117), encoded by noa:BKM31_32915 or lxy:O159_27230 or now:GBF35_11770 or bcn:Bcen_5207.
- alpha-Aminopropiononitrile + 2 H2O + H+ ⇌ NH3 + D-Alanine in the cytosol. alpha-Aminopropiononitrile aminohydrolase (EC 3.5.5.1), encoded by pse:NH8B_1273.
- 4-Amino-4-cyanobutanoic acid + 2 H2O ⇌ NH3 + D-Glutamate in the cytosol. gamma-Amino-gamma-cyanobutanoate aminohydrolase (EC 3.5.5.1), encoded by pse:NH8B_1273.

Genes: noa:BKM31_32915, lxy:O159_27230, now:GBF35_11770, bcn:Bcen_5207, pse:NH8B_1273

Subsystem: Cyanoamino acid metabolism